Nicotinate and nicotinamide metabolism - Sphingobacterium sp. DR205
KEGG pathway spdr00760
Organism: Sphingobacterium sp. DR205 (Prokaryotes > Bacteria > Bacteroidota > Sphingobacterium)
Genes are placed on KEGG's reference pathway by orthology. The organism may not use every step.
Class: Metabolism > Metabolism of cofactors and vitamins

[NAD biosynthesis, aspartate => quinolinate => NAD (module M00115, complete in this genome)]
1) L-Aspartate => Iminoaspartate. L-Aspartate + Oxygen <=> Iminoaspartate + Hydrogen peroxide (R00481, EC 1.4.3.16). Catalysed by L-aspartate oxidase: nadB (G6053_30515).
2) Iminoaspartate => Quinolinate. Quinolinate + 2 H2O + Orthophosphate <=> Iminoaspartate + Glycerone phosphate (R04292, EC 2.5.1.72). Catalysed by quinolinate synthase: nadA (G6053_30520).
3) Quinolinate => Nicotinate D-ribonucleotide. Nicotinate D-ribonucleotide + Diphosphate + CO2 <=> Quinolinate + 5-Phospho-alpha-D-ribose 1-diphosphate (R03348, EC 2.4.2.19). Catalysed by nicotinate-nucleotide pyrophosphorylase (carboxylating): nadC (G6053_06320).
4) Nicotinate D-ribonucleotide <=> Deamino-NAD+. ATP + Nicotinate D-ribonucleotide <=> Diphosphate + Deamino-NAD+ (R03005, EC 2.7.7.18). Catalysed by nicotinate-nucleotide adenylyltransferase: G6053_00075.
5) Deamino-NAD+ => NAD+. ATP + Deamino-NAD+ + Ammonia <=> AMP + Diphosphate + NAD+ (R00189, EC 6.3.1.5). Catalysed by NAD+ synthase: nadE (G6053_20100). Alternatively: ATP + Deamino-NAD+ + L-Glutamine + H2O <=> AMP + Diphosphate + NAD+ + L-Glutamate (R00257, EC 6.3.5.1). Catalysed by NAD+ synthase (glutamine-hydrolysing): G6053_27310.

[Further reactions]
  Succinate semialdehyde => Succinate. Succinate semialdehyde + NAD+ + H2O <=> Succinate + NADH + H+ (R00713, EC 1.2.1.16). Catalysed by succinate-semialdehyde dehydrogenase / glutarate-semialdehyde dehydrogenase: G6053_26230.
  Succinate semialdehyde => Succinate. Succinate semialdehyde + NADP+ + H2O <=> Succinate + NADPH + H+ (R00714, EC 1.2.1.16, 1.2.1.79). Catalysed by succinate-semialdehyde dehydrogenase / glutarate-semialdehyde dehydrogenase: G6053_26230.
  Nicotinate D-ribonucleotide <=> Nicotinate. Nicotinate D-ribonucleotide + Diphosphate + ADP + Orthophosphate <=> Nicotinate + 5-Phospho-alpha-D-ribose 1-diphosphate + ATP + H2O + H+ (R01724, EC 6.3.4.21). Catalysed by nicotinate phosphoribosyltransferase: pncB (G6053_21740).
  Nicotinate D-ribonucleotide => Nicotinate D-ribonucleoside. Nicotinate D-ribonucleotide + H2O <=> Nicotinate D-ribonucleoside + Orthophosphate (R03346, EC 3.1.3.5). Catalysed by 5'-nucleotidase: G6053_13145; 5'/3'-nucleotidase: surE (G6053_00125), surE (G6053_07040).
  Nicotinate D-ribonucleoside <=> Nicotinate. Nicotinate D-ribonucleoside + Orthophosphate <=> Nicotinate + alpha-D-Ribose 1-phosphate + H+ (R02295, EC 2.4.2.1). Catalysed by purine-nucleoside phosphorylase: G6053_28595.
  Nicotinamide D-ribonucleotide <=> NAD+. ATP + Nicotinamide D-ribonucleotide <=> Diphosphate + NAD+ (R00137, EC 2.7.7.18). Catalysed by nicotinate-nucleotide adenylyltransferase: G6053_00075.
  NAD+ => NADP+. ATP + NAD+ <=> ADP + NADP+ (R00104, EC 2.7.1.23). Catalysed by NAD+ kinase: G6053_20900.
  NAD+ => Nicotinamide. NAD+ + Histone N6-acetyl-L-lysine + H2O <=> Nicotinamide + Histone-L-lysine + O-Acetyl-ADP-ribose + H+ (R10633, EC 2.3.1.286). Catalysed by NAD-dependent protein deacetylase/lipoamidase: G6053_16240.
  NAD+ => Nicotinamide. NAD+ + Protein N6-acetyl-L-lysine + H2O <=> Nicotinamide + Protein lysine + O-Acetyl-ADP-ribose + H+ (R10634, EC 2.3.1.286). Catalysed by NAD-dependent protein deacetylase/lipoamidase: G6053_16240.
  Nicotinamide D-ribonucleotide <=> Nicotinamide. Nicotinamide D-ribonucleotide + Diphosphate <=> Nicotinamide + 5-Phospho-alpha-D-ribose 1-diphosphate (R01271, EC 2.4.2.12). Catalysed by nicotinamide phosphoribosyltransferase: G6053_20105.
  Nicotinamide D-ribonucleotide => Nicotinate D-ribonucleotide. Nicotinamide D-ribonucleotide + H2O <=> Nicotinate D-ribonucleotide + Ammonia (R02322, EC 3.5.1.42). Catalysed by nicotinamide-nucleotide amidase: G6053_16210.
  Nicotinamide D-ribonucleotide => Nicotinamide-beta-riboside. Nicotinamide D-ribonucleotide + H2O <=> Nicotinamide-beta-riboside + Orthophosphate (R02323, EC 3.1.3.5). Catalysed by 5'-nucleotidase: G6053_13145; 5'/3'-nucleotidase: surE.
  Nicotinamide-beta-riboside <=> Nicotinamide. Nicotinamide-beta-riboside + Orthophosphate <=> Nicotinamide + alpha-D-Ribose 1-phosphate (R02294, EC 2.4.2.1). Catalysed by purine-nucleoside phosphorylase: G6053_28595.

[Modules complete in this genome]
  NAD biosynthesis, aspartate => quinolinate => NAD (M00115)
